Pathway: Phenylalanine metabolism - Aquitalea magnusonii
KEGG pathway amah00360
Organism: Aquitalea magnusonii (Prokaryotes > Bacteria > Betaproteobacteria > Aquitalea)
Derived from the reference map by orthology, which does not show that the pathway is active here.
Class: Metabolism > Amino acid metabolism

Phenylacetate degradation, phenylaxetate => acetyl-CoA/succinyl-CoA (module M00878, partly present)
(1) Phenylacetic acid => Phenylacetyl-CoA. ATP + Phenylacetic acid + CoA <=> AMP + Diphosphate + Phenylacetyl-CoA (R02539, EC 6.2.1.30). Catalysed by phenylacetate-CoA ligase: DLM_3143.
(2) Phenylacetyl-CoA => 2-(1,2-Epoxy-1,2-dihydrophenyl)acetyl-CoA. Phenylacetyl-CoA + Oxygen + NADPH + H+ <=> 2-(1,2-Epoxy-1,2-dihydrophenyl)acetyl-CoA + H2O + NADP+ (R09838, EC 1.14.13.149). Catalysed by ring-1,2-phenylacetyl-CoA epoxidase subunit PaaA: DLM_3142; ring-1,2-phenylacetyl-CoA epoxidase subunit PaaB: DLM_3141; ring-1,2-phenylacetyl-CoA epoxidase subunit PaaC: DLM_3140; ring-1,2-phenylacetyl-CoA epoxidase subunit PaaD: DLM_3139; ring-1,2-phenylacetyl-CoA epoxidase subunit PaaE: DLM_3138.
(3) 2-(1,2-Epoxy-1,2-dihydrophenyl)acetyl-CoA <=> 2-Oxepin-2(3H)-ylideneacetyl-CoA (R09837, EC 5.3.3.18). Catalysed by 2-(1,2-epoxy-1,2-dihydrophenyl)acetyl-CoA isomerase: DLM_3145.
(4) 2-Oxepin-2(3H)-ylideneacetyl-CoA => 3-Oxo-5,6-dehydrosuberyl-CoA semialdehyde. Reaction R09836. No gene is listed for this step.
(5) 3-Oxo-5,6-dehydrosuberyl-CoA semialdehyde => 3-Oxo-5,6-dehydrosuberyl-CoA. Reaction R09820. No gene is listed for this step.
(6) 3-Oxo-5,6-dehydrosuberyl-CoA => 5-Carboxy-2-pentenoyl-CoA. 3-Oxo-5,6-dehydrosuberyl-CoA + CoA <=> 5-Carboxy-2-pentenoyl-CoA + Acetyl-CoA (R09839, EC 2.3.1.223). Catalysed by 2-(1,2-epoxy-1,2-dihydrophenyl)acetyl-CoA isomerase: DLM_3145.
(7) 5-Carboxy-2-pentenoyl-CoA => (3S)-3-Hydroxyadipyl-CoA. 5-Carboxy-2-pentenoyl-CoA + H2O <=> (3S)-3-Hydroxyadipyl-CoA (R06942, EC 4.2.1.17). Catalysed by enoyl-CoA hydratase: DLM_3564, DLM_3134.
(8) (3S)-3-Hydroxyadipyl-CoA => 3-Oxoadipyl-CoA. (3S)-3-Hydroxyadipyl-CoA + NAD+ <=> 3-Oxoadipyl-CoA + NADH + H+ (R06941, EC 1.1.1.157). Catalysed by 3-hydroxybutyryl-CoA dehydrogenase: DLM_2548, DLM_3144, DLM_3563.
(9) 3-Oxoadipyl-CoA => Succinyl-CoA. Reaction R00829. No gene is listed for this step.

Further reactions
* Phenylpyruvate <=> L-Phenylalanine. L-Phenylalanine + 2-Oxoglutarate <=> Phenylpyruvate + L-Glutamate (R00694, EC 2.6.1.57, 2.6.1.9). Catalysed by histidinol-phosphate aminotransferase: DLM_3710, DLM_3480, DLM_4010; aromatic-amino-acid transaminase: DLM_1047, DLM_0484.
* D-Phenylalanine => Phenylpyruvate. D-Phenylalanine + H2O + Quinone <=> Phenylpyruvate + Ammonia + Hydroquinone (R01374, EC 1.4.5.1). Catalysed by D-amino-acid dehydrogenase: DLM_3326, DLM_2651.
* Phenylpyruvate => 2-Hydroxyphenylacetate. Phenylpyruvate + Oxygen <=> 2-Hydroxyphenylacetate + CO2 (R01372, EC 1.13.11.27). Catalysed by 4-hydroxyphenylpyruvate dioxygenase: DLM_3355, DLM_2148.
* Phenylacetaldehyde <=> Phenylacetic acid. Phenylacetaldehyde + NAD+ + H2O <=> Phenylacetic acid + NADH + H+ (R02536, EC 1.2.1.39). Catalysed by phenylacetaldehyde dehydrogenase: DLM_0622.
* 2-Phenylacetamide => Phenylacetic acid. 2-Phenylacetamide + H2O <=> Phenylacetic acid + Ammonia (R02540, EC 3.5.1.4). Catalysed by amidase: DLM_4534, DLM_2482, DLM_0266.
* L-Phenylalanine => N-Acetyl-L-phenylalanine. Acetyl-CoA + L-Phenylalanine <=> CoA + N-Acetyl-L-phenylalanine (R00693, EC 2.3.1.53). Catalysed by L-phenylalanine/L-methionine N-acetyltransferase: DLM_3110, DLM_3111.
* L-Phenylalanine => 2-Phenylacetamide. L-Phenylalanine + Oxygen <=> 2-Phenylacetamide + CO2 (R00698, EC 1.11.1.21). Catalysed by catalase-peroxidase: DLM_0499.
* L-Phenylalanine => L-Tyrosine. Tetrahydrobiopterin + L-Phenylalanine + Oxygen <=> Dihydrobiopterin + L-Tyrosine + H2O (R01795, EC 1.14.16.1). Catalysed by phenylalanine-4-hydroxylase: DLM_2715.
